MapMan bin: Lipid metabolism > fatty acid biosynthesis > acetyl-CoA generation > plastidial pyruvate kinase
Species: Elaeis guineensis
Database: MapMan bin assignment (PLAZA 5.0)
Identifier: 5.1.2.1
Parent bin: Lipid metabolism > fatty acid biosynthesis > acetyl-CoA generation

Genes assigned to this bin (7):
p5.00_sc00127_p0074 p5.00_sc00023_p0228 p5.00_sc00018_p0061 p5.00_sc00014_p0004 p5.00_sc00002_p0113 p5.00_sc00030_p0086 p5.00_sc00072_p0025
